Carbamoyl phosphate degradation in Pseudobutyrivibrio ruminis

Class: Metabolic intermediate metabolism. Proteins placed by automatic annotation (unreviewed entries).

Sub-pathway: CO(2) and NH(3) from carbamoyl phosphate
Step 1 of 1: carbamate kinase (EC 2.7.2.2). Genes: SAMN02910377_00026 (A0A1H7EV19), CSX00_02165 (A0A2G3ECT0)
  hydrogencarbonate + NH4(+) + ATP = carbamoyl phosphate + ADP + H2O + H(+) [RHEA:10152]
